A KEGG organism pathway
Organism: Pseudomonas nunensis (Prokaryotes > Bacteria > other Gammaproteobacteria > Pseudomonas)
The steps and any description are KEGG's general ones. This genome's genes are matched to them by orthology.
Only part of this genome's gene assignments is listed here.

## Reaction sequence 1 (genes listed for only part of it)
Step 1: Chorismate <=> 4-Hydroxybenzoate. Reaction R01302.
Step 2: 4-Hydroxybenzoate + all-trans-Polyprenyl diphosphate => 4-Hydroxy-3-polyprenylbenzoate. all-trans-Polyprenyl diphosphate + 4-Hydroxybenzoate <=> 4-Hydroxy-3-polyprenylbenzoate + Diphosphate (R05000, EC 2.5.1.39). Catalysed by 4-hydroxybenzoate polyprenyltransferase: ubiA (NK667_28005).
Step 3: 4-Hydroxy-3-polyprenylbenzoate => 2-Polyprenylphenol. 2-Polyprenylphenol + CO2 <=> 4-Hydroxy-3-polyprenylbenzoate (R04985, EC 4.1.1.98). Catalysed by 4-hydroxy-3-polyprenylbenzoate decarboxylase: ubiD (NK667_28775); flavin prenyltransferase: ubiX (NK667_31455).
Step 4: 2-Polyprenylphenol => 2-Polyprenyl-6-hydroxyphenol. Reaction R08768.
Step 5: 2-Polyprenyl-6-hydroxyphenol => 2-Polyprenyl-6-methoxyphenol. 2-Polyprenyl-6-hydroxyphenol + S-Adenosyl-L-methionine <=> 2-Polyprenyl-6-methoxyphenol + S-Adenosyl-L-homocysteine (R08769, EC 2.1.1.222). Catalysed by 2-polyprenyl-6-hydroxyphenyl methylase / 3-demethylubiquinone-9 3-methyltransferase: ubiG (NK667_03935).
Step 6: 2-Polyprenyl-6-methoxyphenol => 2-Methoxy-6-all-trans-polyprenyl-1,4-benzoquinol. 2-Polyprenyl-6-methoxyphenol + Oxygen <=> 2-Methoxy-6-all-trans-polyprenyl-1,4-benzoquinol + H2O (R12658, EC 1.14.13.-). Catalysed by 2-octaprenyl-6-methoxyphenol hydroxylase: ubiH (NK667_28845).
Step 7: 2-Methoxy-6-all-trans-polyprenyl-1,4-benzoquinol => 5-Methoxy-2-methyl-3-(all-trans-polyprenyl)benzene-1,4-diol. S-Adenosyl-L-methionine + 2-Methoxy-6-all-trans-polyprenyl-1,4-benzoquinol <=> S-Adenosyl-L-homocysteine + 5-Methoxy-2-methyl-3-(all-trans-polyprenyl)benzene-1,4-diol (R09737, EC 2.1.1.201). Catalysed by demethylmenaquinone methyltransferase / 2-methoxy-6-polyprenyl-1,4-benzoquinol methylase: ubiE (NK667_25245).
Step 8: 5-Methoxy-2-methyl-3-(all-trans-polyprenyl)benzene-1,4-diol => 3-Demethylubiquinol. 5-Methoxy-2-methyl-3-(all-trans-polyprenyl)benzene-1,4-diol + Reduced acceptor + Oxygen <=> 3-Demethylubiquinol + Acceptor + H2O (R12067, EC 1.14.99.60). Catalysed by 3-demethoxyubiquinol 3-hydroxylase: coq7 (NK667_30555).
Step 9: 3-Demethylubiquinol => Ubiquinol. S-Adenosyl-L-methionine + 3-Demethylubiquinol <=> S-Adenosyl-L-homocysteine + Ubiquinol (R12657, EC 2.1.1.64). Catalysed by 2-polyprenyl-6-hydroxyphenyl methylase / 3-demethylubiquinone-9 3-methyltransferase: ubiG.

## Further reactions
  1,4-Dihydroxy-2-naphthoyl-CoA => 1,4-Dihydroxy-2-naphthoate. 1,4-Dihydroxy-2-naphthoyl-CoA + H2O <=> 1,4-Dihydroxy-2-naphthoate + CoA (R07262, EC 3.1.2.28). Catalysed by 1,4-dihydroxy-2-naphthoyl-CoA hydrolase: NK667_03310.
  Demethylmenaquinol => Menaquinol. Demethylmenaquinol + S-Adenosyl-L-methionine <=> Menaquinol + S-Adenosyl-L-homocysteine (R09736, EC 2.1.1.163). Catalysed by demethylmenaquinone methyltransferase / 2-methoxy-6-polyprenyl-1,4-benzoquinol methylase: ubiE.
  Links 2-Polyprenyl-3-methyl-6-methoxy-1,4-benzoquinone and 2-Polyprenyl-3-methyl-5-hydroxy-6-methoxy-1,4-benzoquinone. 2-Polyprenyl-3-methyl-6-methoxy-1,4-benzoquinone + Reduced acceptor + Oxygen <=> 2-Polyprenyl-3-methyl-5-hydroxy-6-methoxy-1,4-benzoquinone + Acceptor + H2O (R08775, EC 1.14.13.-). Catalysed by 3-demethoxyubiquinol 3-hydroxylase: coq7.
  3-(4-Hydroxyphenyl)pyruvate => Homogentisate. 3-(4-Hydroxyphenyl)pyruvate + Oxygen <=> Homogentisate + CO2 (R02521, EC 1.13.11.27). Catalysed by 4-hydroxyphenylpyruvate dioxygenase: hppD (NK667_10195).
  4-Hydroxybenzoyl-CoA => 4-Hydroxybenzoate. 4-Hydroxybenzoyl-CoA + H2O <=> 4-Hydroxybenzoate + CoA (R01301, EC 3.1.2.23). Catalysed by 4-hydroxybenzoyl-CoA thioesterase: ybgC (NK667_02240).
  2-Polyprenyl-6-methoxyphenol + Oxygen <=> 2-Polyprenyl-6-methoxy-1,4-benzoquinone + H2O (R08773, EC 1.14.13.-). Catalysed by 2-octaprenyl-6-methoxyphenol hydroxylase: ubiH.
  2-Polyprenyl-6-methoxy-1,4-benzoquinone + S-Adenosyl-L-methionine <=> 2-Polyprenyl-3-methyl-6-methoxy-1,4-benzoquinone + S-Adenosyl-L-homocysteine (R08774). Catalysed by demethylmenaquinone methyltransferase / 2-methoxy-6-polyprenyl-1,4-benzoquinol methylase: ubiE.

This pathway is Ubiquinone and other terpenoid-quinone biosynthesis - Pseudomonas nunensis.
KEGG pathway pnb00130
Class: Metabolism > Metabolism of cofactors and vitamins

## Modules complete in this genome
  Ubiquinone biosynthesis, prokaryotes, chorismate (+ polyprenyl-PP) => ubiquinol (M00117)
